Guanine degradation in Pseudoduganella lurida

Class: Purine metabolism. Proteins placed by automatic annotation (unreviewed entries).

Sub-pathway: xanthine from guanine
Step 1 of 1: guanine deaminase (EC 3.5.4.3). Genes: IP91_03454 (A0A562R4G7)
  guanine + H2O + H(+) = xanthine + NH4(+) [RHEA:14665]
